MapMan bin: Protein homeostasis > protein quality control > ER Quality Control (ERQC) machinery > calnexin/calreticulin chaperone system > UDP-glucose glycoprotein glucosyltransferase (UGGT)
Species: Carpinus fangiana
Database: MapMan bin assignment (PLAZA 5.0)
Identifier: 19.1.1.1.2
Parent bin: Protein homeostasis > protein quality control > ER Quality Control (ERQC) machinery > calnexin/calreticulin chaperone system

Genes assigned to this bin (2):
- Cfa024915
- Cfa005504
